GMP biosynthesis in Dokdonia sinensis

Class: Purine metabolism. Proteins placed by automatic annotation (unreviewed entries).

Sub-pathway: GMP from XMP (L-Gln route)
Step 1 of 1: GMP synthase (glutamine-hydrolyzing) (EC 6.3.5.2). Genes: guaA (EAX61_10675, A0A3M0FYL4)
  XMP + L-glutamine + ATP + H2O = GMP + L-glutamate + AMP + diphosphate + 2 H(+) [RHEA:11680]
